# Solute transport > carrier-mediated transport > TOC superfamily > transport protein (NiCoT)

Organism: Tripterygium wilfordii
Source: MapMan bin assignment (PLAZA 5.0)

Genes assigned to this bin (2):
- TWI31G0567
- TWI79G1203

Identifier: 24.2.6.3
Parent bin: Solute transport > carrier-mediated transport > TOC superfamily
